Hexose metabolism in Gossypium raimondii

Class: Carbohydrate metabolism. Proteins placed by automatic annotation (unreviewed entries).

Member: aldose 1-epimerase (EC 5.1.3.3). Genes: B456_005G132500 (A0A0D2NC33), B456_007G036000 (A0A0D2P2F6), B456_006G023000 (A0A0D2SQZ2), B456_012G055600 (A0A0D2V2B0)
  alpha-D-glucose = beta-D-glucose [RHEA:10264]
Member: hexokinase (EC 2.7.1.1). Genes: B456_013G230400 (A0A0D2SIR2), B456_010G077400 (A0A0D2U861)
  a D-hexose + ATP = a D-hexose 6-phosphate + ADP + H(+) [RHEA:22740]
  D-fructose + ATP = D-fructose 6-phosphate + ADP + H(+) [RHEA:16125]
Other members. Genes: B456_006G096800 (A0A0D2NPI3), B456_005G132500 (A0A0D2REA7), B456_007G057600 (A0A0D2S7L8), B456_013G251900 (A0A0D2SJY7), B456_010G004700 (A0A0D2U3P8), B456_009G137700 (A0A0D2ULI7), B456_012G055600 (A0A0D2V278), B456_011G070700 (A0A0D2VJC8)
